Organism: Cucumis sativus L.
Source: MapMan bin assignment (PLAZA 5.0)

Genes assigned to this bin (2):
- CsaV3_2G017600
- CsaV3_6G042470

MapMan bin: Secondary metabolism > terpenoids > isoprenyl diphosphate biosynthesis > geranyl diphosphate synthase complex > catalytic subunit LSU/IDS11
Identifier: 9.1.3.1.1
Parent bin: Secondary metabolism > terpenoids > isoprenyl diphosphate biosynthesis > geranyl diphosphate synthase complex
